# Alanine, aspartate and glutamate metabolism - Lentilactobacillus hilgardii
KEGG pathway lhil00250
Organism: Lentilactobacillus hilgardii (Prokaryotes > Bacteria > Bacilli > Lentilactobacillus)
Projected from a reference pathway through KEGG orthologs, so not all of it need apply to this organism.
Class: Metabolism > Amino acid metabolism

Reactions
  Succinate semialdehyde => Succinate. Succinate semialdehyde + NAD+ + H2O <=> Succinate + NADH + H+ (R00713, EC 1.2.1.16). Catalysed by succinate-semialdehyde dehydrogenase / glutarate-semialdehyde dehydrogenase: gabD1 (G8J22_00314).
  Succinate semialdehyde => Succinate. Succinate semialdehyde + NADP+ + H2O <=> Succinate + NADPH + H+ (R00714, EC 1.2.1.16, 1.2.1.79). Catalysed by succinate-semialdehyde dehydrogenase / glutarate-semialdehyde dehydrogenase: gabD1.
  L-Glutamate <=> Ammonia + 2-Oxoglutarate. L-Glutamate + NAD+ + H2O <=> 2-Oxoglutarate + Ammonia + NADH + H+ (R00243, EC 1.4.1.2). Catalysed by glutamate dehydrogenase: gdh (G8J22_00099).
  L-Glutamate <=> Ammonia + 2-Oxoglutarate. L-Glutamate + NADP+ + H2O <=> 2-Oxoglutarate + Ammonia + NADPH + H+ (R00248, EC 1.4.1.13, 1.4.1.4). Catalysed by glutamate dehydrogenase (NADP+): gdhA (G8J22_00096); glutamate synthase (NADPH) large chain: gltB_2 (G8J22_00429); glutamate synthase (NADPH) small chain: gltB_1 (G8J22_00428).
  L-Glutamine + 2-Oxoglutarate => L-Glutamate. 2 L-Glutamate + NADP+ <=> L-Glutamine + 2-Oxoglutarate + NADPH + H+ (R00114, EC 1.4.1.13). Catalysed by glutamate synthase (NADPH) large chain: gltB_2; glutamate synthase (NADPH) small chain: gltB_1.
  L-Glutamate => L-Glutamine. ATP + L-Glutamate + Ammonia <=> ADP + Orthophosphate + L-Glutamine (R00253, EC 6.3.1.2). Catalysed by glutamine synthetase: glnA_2 (G8J22_01577), glnA_1 (G8J22_00739).
  L-Glutamine => Ammonia + L-Glutamate. L-Glutamine + H2O <=> L-Glutamate + Ammonia (R00256, EC 3.5.1.2, 6.3.5.5). Catalysed by carbamoyl-phosphate synthase large subunit: carB_2 (G8J22_01453), carB_1 (G8J22_00193); carbamoyl-phosphate synthase small subunit: carA_2 (G8J22_01452), carA_1 (G8J22_00194); phosphoribosylformylglycinamidine synthase subunit PurQ / glutaminase: purQ (G8J22_00326).
  L-Glutamine => Carbamoyl phosphate. 2 ATP + L-Glutamine + HCO3- + H2O <=> 2 ADP + Orthophosphate + L-Glutamate + Carbamoyl phosphate (R00575, EC 6.3.5.5). Catalysed by carbamoyl-phosphate synthase large subunit: carB_2, carB_1; carbamoyl-phosphate synthase small subunit: carA_2, carA_1.
  2-Oxoglutaramate => 2-Oxoglutarate. 2-Oxoglutaramate + H2O <=> 2-Oxoglutarate + Ammonia (R00269, EC 3.5.1.3). Catalysed by omega-amidase: yafV (G8J22_02582).
  L-Glutamine => D-Glucosamine 6-phosphate. L-Glutamine + D-Fructose 6-phosphate <=> L-Glutamate + D-Glucosamine 6-phosphate (R00768, EC 2.6.1.16). Catalysed by glutamine---fructose-6-phosphate transaminase (isomerizing): glmS (G8J22_01702).
  L-Glutamine => 5-Phosphoribosylamine. 5-Phosphoribosylamine + Diphosphate + L-Glutamate <=> L-Glutamine + 5-Phospho-alpha-D-ribose 1-diphosphate + H2O (R01072, EC 2.4.2.14). Catalysed by amidophosphoribosyltransferase: purF (G8J22_00328).
  2-Oxosuccinamate => Oxaloacetate. 2-Oxosuccinamate + H2O <=> Oxaloacetate + Ammonia (R00348, EC 3.5.1.3). Catalysed by omega-amidase: yafV.
  L-Asparagine => L-Aspartate. L-Asparagine + H2O <=> L-Aspartate + Ammonia (R00485, EC 3.5.1.1). Catalysed by L-asparaginase: ansA (G8J22_02263).
  L-Aspartate => Fumarate. L-Aspartate <=> Fumarate + Ammonia (R00490, EC 4.3.1.1). Catalysed by aspartate ammonia-lyase: aspA (G8J22_01074).
  L-Aspartate <=> D-Aspartate (R00491, EC 5.1.1.13). Catalysed by aspartate racemase: G8J22_01644.
  L-Aspartate <=> L-Asparagine. ATP + L-Aspartate + L-Glutamine + H2O <=> AMP + Diphosphate + L-Asparagine + L-Glutamate (R00578, EC 6.3.5.4). Catalysed by asparagine synthase (glutamine-hydrolysing): asnB (G8J22_01647).
  L-Aspartate => N6-(1,2-Dicarboxyethyl)-AMP. GTP + IMP + L-Aspartate <=> GDP + Orthophosphate + N6-(1,2-Dicarboxyethyl)-AMP (R01135, EC 6.3.4.4). Catalysed by adenylosuccinate synthase: purA (G8J22_00497).
  N6-(1,2-Dicarboxyethyl)-AMP => Fumarate. N6-(1,2-Dicarboxyethyl)-AMP <=> Fumarate + AMP (R01083, EC 4.3.2.2). Catalysed by adenylosuccinate lyase: purB_2 (G8J22_00498).
  L-Aspartate => N-Carbamoyl-L-aspartate. Carbamoyl phosphate + L-Aspartate <=> Orthophosphate + N-Carbamoyl-L-aspartate (R01397, EC 2.1.3.2). Catalysed by aspartate carbamoyltransferase catalytic subunit: pyrB (G8J22_00195).
  L-Aspartate => N-(L-Arginino)succinate. ATP + L-Citrulline + L-Aspartate <=> AMP + Diphosphate + N-(L-Arginino)succinate (R01954, EC 6.3.4.5). Catalysed by argininosuccinate synthase: argG (G8J22_01022).
  N-(L-Arginino)succinate => Fumarate. N-(L-Arginino)succinate <=> Fumarate + L-Arginine (R01086, EC 4.3.2.1). Catalysed by argininosuccinate lyase: argH (G8J22_01023).
